# Solyc09g091880.2 targets

Organism: Solanum lycopersicum
Source: PlantRegMap
Method: promoter motif matches that lie in conserved elements or pass the FunTFBS conservation filter

Targets with a functional binding site (FunTFBS) (7):
Solyc06g060950.1, Solyc07g037950.1, Solyc01g014570.1, Solyc12g088130.1, Solyc06g036550.1, Solyc12g038520.1, Solyc01g110790.2

Targets with a motif in a conserved element (109):
ABCC8, ACI112, CAB9, GA3ox1, mMDH2, PYD1A, Solyc00g019630.1, Solyc00g059500.1, Solyc01g006230.2, Solyc01g007320.2, Solyc01g007330.2, Solyc01g007590.2, Solyc01g010240.2, Solyc01g066080.1, Solyc01g098250.2, Solyc01g098630.2, Solyc01g103720.2, Solyc02g014790.1, Solyc02g021400.1, Solyc02g036430.1, Solyc02g062160.1, Solyc02g072140.1, Solyc02g079760.2, Solyc02g082770.2, Solyc02g083840.1,
Solyc02g085580.2, Solyc02g089310.1, Solyc02g089640.2, Solyc02g093000.2, Solyc03g025180.2, Solyc03g063710.1, Solyc03g063720.2, Solyc03g079910.2, Solyc03g083880.2, Solyc03g119630.2, Solyc04g026100.1, Solyc04g049100.1, Solyc04g049180.2, Solyc04g049340.2, Solyc04g076290.2, Solyc04g076450.1, Solyc04g077480.2, Solyc04g079690.2, Solyc05g005740.2, Solyc05g005890.2, Solyc05g006630.2, Solyc05g008450.2, Solyc05g010440.1, Solyc05g010470.2, Solyc05g021540.1,
Solyc05g041110.1, Solyc05g052910.2, Solyc05g054130.2, Solyc06g008830.1, Solyc06g010240.1, Solyc06g074570.1, Solyc06g076270.2, Solyc07g014740.2, Solyc07g020720.1, Solyc07g038110.1, Solyc07g042990.1, Solyc07g061930.1, Solyc07g065430.2, Solyc08g008070.1, Solyc08g022030.2, Solyc08g062990.1, Solyc08g065540.2, Solyc08g067060.1, Solyc08g074520.1, Solyc08g080690.2, Solyc08g082050.1, Solyc09g011150.1, Solyc09g031850.1, Solyc09g037080.1, Solyc09g037130.1,
Solyc09g057850.1, Solyc09g061550.1, Solyc09g061570.1, Solyc09g065680.1, Solyc09g066140.2, Solyc09g074250.2, Solyc09g074810.2, Solyc10g017900.1, Solyc10g050080.1, Solyc10g061860.1, Solyc10g076820.1, Solyc10g078630.1, Solyc10g080770.1, Solyc10g083340.1, Solyc10g083990.1, Solyc11g005060.1, Solyc11g010950.1, Solyc11g018810.1, Solyc11g021070.1, Solyc11g021130.1, Solyc11g021220.1, Solyc11g056390.1, Solyc11g065100.1, Solyc11g066900.1, Solyc11g069610.1,
Solyc11g072480.1, Solyc12g006990.1, Solyc12g010950.1, Solyc12g010970.1, Solyc12g021180.1, Solyc12g035950.1, Solyc12g035960.1, Solyc12g056550.1, Solyc12g088440.1
